AGORA2 Parabacteroides distasonis ERR2221129: Citric acid cycle
Organism: Parabacteroides distasonis ERR2221129
16 reactions and 15 genes.
Reactions are grouped by the subsystem they have in other AGORA2 strains.

- Citrate <=> cis-Aconitate + H2O in the cytoplasm. aconitase (half-reaction A, Citrate hydro-lyase) (EC 4.2.1.3), encoded by unknown gene and ERR2221129.contigs.RAST.CDS.1387.
- cis-Aconitate + H2O <=> Isocitrate in the cytoplasm. aconitase (half-reaction B, Isocitrate hydro-lyase) (EC 4.2.1.3), encoded by unknown gene and ERR2221129.contigs.RAST.CDS.1387.
- Isocitrate + NAD+ <=> 2-Oxoglutarate + CO2 + NADH in the cytoplasm. isocitrate dehydrogenase NAD (EC 1.1.1.41), no gene assigned.
- Isocitrate + NADP+ <=> 2-Oxoglutarate + CO2 + NADPH in the cytoplasm. isocitrate dehydrogenase (NADP) (EC 1.1.1.42), no gene assigned.
- CO2 + Reduced ferredoxin + Succinyl-CoA <=> 2-Oxoglutarate + CoA + Oxidized ferredoxin + H+ in the cytoplasm. 2-oxoglutarate synthase (rev) (EC 1.2.7.3), encoded by ERR2221129.contigs.RAST.CDS.3732 or ERR2221129.contigs.RAST.CDS.1105 or ERR2221129.contigs.RAST.CDS.3729 or ERR2221129.contigs.RAST.CDS.3730 or ERR2221129.contigs.RAST.CDS.1106 or ERR2221129.contigs.RAST.CDS.3733.
- Citrate + CoA + H+ <=> Acetyl-CoA + H2O + Oxaloacetate in the cytoplasm. Oxaloacetate synthase, reversible (EC 2.3.3.1, 2.3.3.3, 4.1.3.7), encoded by ERR2221129.contigs.RAST.CDS.1385.
- L-malate + NAD+ <=> H+ + NADH + Oxaloacetate in the cytoplasm. Malate Dehydrogenase (EC 1.1.1.299, 1.1.1.37), encoded by ERR2221129.contigs.RAST.CDS.422 or ERR2221129.contigs.RAST.CDS.2717.
- ATP + Oxaloacetate <=> ADP + CO2 + Phosphoenolpyruvate in the cytoplasm. phosphoenolpyruvate carboxykinase (EC 4.1.1.49), encoded by ERR2221129.contigs.RAST.CDS.1107.
- FADH2 + Ubiquinone-8 <=> FAD + Ubiquinol-8 in the cytoplasm. succinate dehyrdogenase (EC 1.3.99.1), encoded by ERR2221129.contigs.RAST.CDS.1513 and ERR2221129.contigs.RAST.CDS.1512.
- Fumarate + Menaquinol 8 => Menaquinone 8 + Succinate in the cytoplasm. fumarate reductase (EC 1.3.99.1), encoded by ERR2221129.contigs.RAST.CDS.1512 or (ERR2221129.contigs.RAST.CDS.1512 and ERR2221129.contigs.RAST.CDS.1513).
- FAD + Succinate <=> FADH2 + Fumarate in the cytoplasm. succinate dehydrogenase (EC 1.3.5.2), encoded by ERR2221129.contigs.RAST.CDS.1513 and ERR2221129.contigs.RAST.CDS.1512 and unknown gene.
- 2-Demethylmenaquinol 8 + Fumarate => 2-Demethylmenaquinone 8 + Succinate in the cytoplasm. fumarate reductase (EC 1.3.99.1), encoded by ERR2221129.contigs.RAST.CDS.1512 or (ERR2221129.contigs.RAST.CDS.1512 and ERR2221129.contigs.RAST.CDS.1513).
- Ubiquinone-8 + Succinate => Fumarate + Ubiquinol-8 in the cytoplasm. succinate dehydrogenase (irreversible) (EC 1.3.5.2), encoded by ERR2221129.contigs.RAST.CDS.1512 or (ERR2221129.contigs.RAST.CDS.1512 and ERR2221129.contigs.RAST.CDS.1513).
- Fumarate + Ubiquinol-8 => Ubiquinone-8 + Succinate in the cytoplasm. fumarate reductase (EC 1.3.99.1), no gene assigned.
- ATP + CoA + Succinate <=> ADP + phosphate + Succinyl-CoA in the cytoplasm. succinyl-CoA synthetase (ADP-forming) (EC 6.2.1.5), no gene assigned.
- Fumarate + H2O <=> L-malate in the cytoplasm. Fumarase (EC 4.2.1.2), encoded by ERR2221129.contigs.RAST.CDS.844 or ERR2221129.contigs.RAST.CDS.1763.

Genes: ERR2221129.contigs.RAST.CDS.1387, ERR2221129.contigs.RAST.CDS.1512, ERR2221129.contigs.RAST.CDS.1513, ERR2221129.contigs.RAST.CDS.844, ERR2221129.contigs.RAST.CDS.1763, ERR2221129.contigs.RAST.CDS.422, ERR2221129.contigs.RAST.CDS.2717, ERR2221129.contigs.RAST.CDS.1385, ERR2221129.contigs.RAST.CDS.3732, ERR2221129.contigs.RAST.CDS.1105, ERR2221129.contigs.RAST.CDS.3729, ERR2221129.contigs.RAST.CDS.3730, ERR2221129.contigs.RAST.CDS.1106, ERR2221129.contigs.RAST.CDS.3733, ERR2221129.contigs.RAST.CDS.1107